Organism: Aeromonas cavernicola. Proteins placed by automatic annotation (unreviewed entries).

Member: cytochrome-c oxidase (EC 7.1.1.9). Genes: ccoN (CUC53_08405, A0A2H9U5H8)
  4 Fe(II)-[cytochrome c] + O2 + 8 H(+)(in) = 4 Fe(III)-[cytochrome c] + 2 H2O + 4 H(+)(out) [RHEA:11436]
Other members. Genes: ccoP (CUC53_08420, A0A2H9U5B9)

Pathway: oxidative phosphorylation (energy metabolism) in Aeromonas cavernicola.
